chlorophyll a degradation I

Organism: Amborella trichopoda
Source: AmborellaCyc enzyme list, placed on PMN pathways by enzyme name (computationally predicted pathway/genome database)

Identifier: PWY-5098
Pathway class: Chlorophyll a Degradation
Evidence in the reference record: computational

Summary (from the reference record of this pathway):
General Information: Chlorophyll degradation, corresponding to the loss of green color, is an integral part of leaf senescence and fruit ripening [PMID 16113212, 15012204, 10767575, 12675736]. Chlorophyll degradation occurs in plastids and is divided into early steps which are common to all plants and lead to the production of a colourless, blue-fluorescing intermediate (primary fluorescent chlorophyll catabolite or pFCC) via the formation of a red chlorophyll catabolite (RCC). The final steps of chlorophyll catabolism are species-specific and involve a diversity of modifications of pFCC before the catabolites are finally stored in the vacuole in the form of NCCs [PMID 15012204, 16448336]. NCCs share a common tetrapyrrolic skeleton with an oxygenolytically opened porphyrin macrocycle, with peripheral, species-specific modification at several side chains within different NCCs. The final conversion of modified FCCs to NCCs is a non-enzymatic reaction catalyzed by the acidic vacuolar pH. Enzymatic steps: One of the first step of chlorophyll degradation is dephytylation, or removal of the phytol moiety of the compound. A substantial portion of this phytol remains esterified with fatty acids and with acetic acid, whilst the rest is photooxidatively converted into various isoprenoid compounds. This step is catalyzed by chlorophyllases which have been described in several plants species (for review see [PMID 16448336]) and acts primarily on chlorophyll a. The second enzyme of the pathway, Mg dechelatase, remains elusive. This enzyme catalyzes the release of Mg2+ from chlorophyllide a in exchange from two protons to form pheophorbide a. Since the purification of the protein has been unsuccessful and has led to the detection of a low-molecular-weight compound rather than a protein, the removal of Mg2+ from chlorophyllide a has been postulated to be performed by a 'Mg-dechelating substance', or MCS. It is uncertain whether MCS represents an active cofactor of Mg-dechelatase. The structure of either Mg-dechelatase or MCS remains to be determined [PMID 16448336]. The next two steps are decisive in the loss of green colour. The ring-opening of, and production of the first identifiable colourless product pFCC from pheophorbide a requires two proteins from gerontoplasts membranes and stroma. Opening of the ring through oxygenolysis of pheophorbide a is catalyzed by the membrane-localized, nonheme iron-containing monooxygenase, pheophorbide a oxygenase (PaO) which yields red bilin RCC. This compound is channeled to RCCR which further reduces it to form pFCC. Both enzymes use reduced ferredoxin as immediate electron donor[PMID 15012204].

Reactions in order:
1. chlorophyll a + H2O => H+ + chlorophyllide a + phytol (EC 3.1.1.14; RXN-7738)
   enzyme: Chlorophyllase, encoded by V1.0_SCAFFOLD00002.603, V1.0_SCAFFOLD00002.609, V1.0_SCAFFOLD00002.607
2. chlorophyllide a + 2 H+ => pheophorbide a + Mg2+ (EC 4.99.1.10; RXN-7739)
   no enzyme is linked to this step in the database
3. pheophorbide a + dioxygen + 2 reduced ferredoxin [iron-sulfur] cluster + 2 H+ => epoxypheophorbide a + H2O + 2 oxidized ferredoxin [iron-sulfur] cluster (RXN-17252)
   enzyme: pheophorbide a oxygenase, encoded by V1.0_SCAFFOLD00140.29, V1.0_SCAFFOLD00140.32, V1.0_SCAFFOLD00019.95, V1.0_SCAFFOLD00068.87
4. epoxypheophorbide a + H2O => red chlorophyll catabolite (RXN-17253; spontaneous)
5. red chlorophyll catabolite + 2 reduced ferredoxin [iron-sulfur] cluster + 2 H+ => primary fluorescent chlorophyll catabolite + 2 oxidized ferredoxin [iron-sulfur] cluster (EC 1.3.7.12; RXN-7741)
   enzyme: red chlorophyll catabolite reductase, encoded by V1.0_SCAFFOLD00132.27
6. pheophorbide a + H2O + H+ => pyropheophorbide a + methanol + CO2 (EC 3.1.1.82; 3.1.1.82-RXN)
   no enzyme is linked to this step in the database
   follows step 2

Genes (8): V1.0_SCAFFOLD00002.603, V1.0_SCAFFOLD00002.609, V1.0_SCAFFOLD00002.607, V1.0_SCAFFOLD00140.29, V1.0_SCAFFOLD00140.32, V1.0_SCAFFOLD00019.95, V1.0_SCAFFOLD00068.87, V1.0_SCAFFOLD00132.27
